XMP biosynthesis via salvage pathway in Halalkalibacter nanhaiisediminis

Class: Purine metabolism. Proteins placed by automatic annotation (unreviewed entries).

Sub-pathway: XMP from xanthine
Step 1 of 1: xanthine phosphoribosyltransferase (EC 2.4.2.22). Genes: xpt (IQ10_01286, A0A562QPG8)
  XMP + diphosphate = xanthine + 5-phospho-alpha-D-ribose 1-diphosphate [RHEA:10800]
